Organism: Azospirillum lipoferum 4B. Proteins placed by automatic annotation (unreviewed entries).

Sub-pathway: acetyl-CoA from acetate
Step 1 of 2: acetate kinase (EC 2.7.2.1). Genes: ackA (AZOLI_0599, G7Z917), ackA (AZOLI_p20461, G7ZDK8)
  acetate + ATP = acetyl phosphate + ADP [RHEA:11352]

Pathway: acetyl-CoA biosynthesis (metabolic intermediate biosynthesis) in Azospirillum lipoferum 4B.
